(R)-pantothenate biosynthesis in Microbacterium terrae

Class: Cofactor biosynthesis. Proteins placed by automatic annotation (unreviewed entries).

Sub-pathway: (R)-pantoate from 3-methyl-2-oxobutanoate
Step 1 of 2: 3-methyl-2-oxobutanoate hydroxymethyltransferase (EC 2.1.2.11). Genes: panB (RS81_00197, A0A0M2HM37)
  (6R)-5,10-methylene-5,6,7,8-tetrahydrofolate + 3-methyl-2-oxobutanoate + H2O = 2-dehydropantoate + (6S)-5,6,7,8-tetrahydrofolate [RHEA:11824]

Sub-pathway: (R)-pantothenate from (R)-pantoate and beta-alanine
Step 1 of 1: pantoate--beta-alanine ligase (AMP-forming) (EC 6.3.2.1). Genes: panC (RS81_00196, A0A0M2HFP6)
  (R)-pantoate + beta-alanine + ATP = (R)-pantothenate + AMP + diphosphate + H(+) [RHEA:10912]
